Clusters of the STRING functional association network
Organism: Arabidopsis thaliana

Mixed, incl. Chloroplast disassembly, and Protein of unknown function DUF1997: F14J9.16, MUL8.22, Q8S8K8_ARATH, MXI22.7, GLYI7
Mixed, incl. Jasmonic acid hydrolase, and Strictosidine synthase: CYP76C2, YLS3, SSL5, NAC079, BGLU16, F11B9.11
U2 snRNP, and U1 snRNA binding: F17L22.120, T5E21.18, F4IWK8_ARATH, U2B, dl4140w, T26B15.16, SNRNP-G, T26I20.3, F23F1.8, SAP130A, SAP130B, U2A, FCAALL.352, F10K1.12, U1A, RNU1, F4C21.4, F6E13.9, Q84R20_ARATH, F28M11.30, RH42, F10K1.32, F17I23.330, T5E21.13, ATO, F15M7.5, MFC16.18, MSJ1.11, MXC9_15, ELF9, T23J18.18, MLM24.5, SMD3A, RH45, SMD1A, RUXF, emb2444, MSF3.12
Mostly uncharacterized, incl. Germin, manganese binding site, and Domain of unknown function DUF4005: IQD24, F4I1.2, iqd21, FLA8, F8A5.12, sks4, T1A4.10, F13M7.2, T10C21.20, PP2B11, F10M10.12-2, MRP15.22, Q9C568_ARATH, MXF12.18, MXF12.16, GDPDL4, HIR1, K15E6.18, K15E6.16, MTH12.12, T25B15_60, WAK2, K9P8.9, CYP71B10, PAP20, IRKI, IRK, PXC2, T4D2.120, F1N19.7, ATL22, F11C1_110, F15H11.7, SKU5
Mostly uncharacterized, incl. Domain of unknown function DUF4005, and Cellular water homeostasis: IQD24, iqd21, F8A5.12, T1A4.10, F13M7.2, T10C21.20, PP2B11, F10M10.12-2, MRP15.22, MXF12.16, MTH12.12, T25B15_60, WAK2, CYP71B10, PAP20, IRKI, IRK, PXC2, T4D2.120, F1N19.7, ATL22, F11C1_110, F15H11.7
Mostly uncharacterized, incl. Domain of unknown function DUF4005, and Phosphomannomutase activity: IQD24, iqd21, F8A5.12, T1A4.10, F13M7.2, F10M10.12-2, MRP15.22, MTH12.12, T25B15_60, CYP71B10, PAP20, PXC2, T4D2.120, F1N19.7, F11C1_110, F15H11.7
Mixed, incl. Domain of unknown function DUF4005, and Formation of the cornified envelope: IQD24, iqd21, T1A4.10, F13M7.2, F10M10.12-2, MTH12.12, T25B15_60, CYP71B10, PAP20, PXC2, F1N19.7
Mixed, incl. Domain of unknown function DUF4005, and Positive regulation of seed germination: IQD24, iqd21, F10M10.12-2, MTH12.12, T25B15_60, PXC2
U2 snRNP, and U1 snRNA binding: F17L22.120, U2B, T26B15.16, SNRNP-G, T26I20.3, F23F1.8, SAP130A, SAP130B, U2A, FCAALL.352, F10K1.12, U1A, RNU1, F4C21.4, Q84R20_ARATH, F28M11.30, RH42, F10K1.32, F17I23.330, ATO, MFC16.18, MSJ1.11, MXC9_15, T23J18.18, MLM24.5, SMD3A, RH45, SMD1A, RUXF, emb2444, MSF3.12
Mixed, incl. Formation of the cornified envelope, and Actin filament: T1A4.10, F13M7.2, CYP71B10, PAP20, F1N19.7
Mixed, incl. Phosphomannomutase activity, and AmbAllergen: F8A5.12, MRP15.22, T4D2.120, F11C1_110, F15H11.7
U2 snRNP, and U1 snRNA binding: F17L22.120, U2B, T26B15.16, SNRNP-G, F23F1.8, SAP130A, U2A, U1A, RNU1, F4C21.4, Q84R20_ARATH, F28M11.30, F10K1.32, F17I23.330, ATO, MFC16.18, MSJ1.11, MXC9_15, MLM24.5, SMD3A, RH45, SMD1A, RUXF, MSF3.12
Mixed, incl. Cellular water homeostasis, and RING-H2 finger protein ATL20-22-like: T10C21.20, PP2B11, MXF12.16, WAK2, ATL22
U2 snRNP, and SF3B4, RNA recognition motif 1: F17L22.120, U2B, T26B15.16, F23F1.8, SAP130A, U2A, Q84R20_ARATH, F28M11.30, F10K1.32, ATO, MFC16.18, MSJ1.11, MXC9_15, MLM24.5, RH45, MSF3.12
Mixed, incl. Germin, manganese binding site, and Short-chain carboxylesterase activity: F4I1.2, FLA8, sks4, Q9C568_ARATH, MXF12.18, GDPDL4, HIR1, K15E6.18, K15E6.16, K9P8.9, SKU5
Mixed, incl. Fasciclin-like arabinogalactan protein, and Glycerophospholipid catabolism: F4I1.2, FLA8, sks4, MXF12.18, GDPDL4
Mostly uncharacterized, incl. Cellular response to sulfur starvation, and STAS domain: UP9, F13M7.8, CYP709B2, MNC6.11, BEN1, PUB6, CYP704A2, CYP76C1, F7F1.4, GLR2.4, MNF13.23, CIPK15, SULTR2;2, PCMP-A2, F18O14.30, EXPA2, Q3EDD5_ARATH, BGLU28, F18O14.44, GASA12, CNGC12, SDI1, SULTR4;2, QUL1, SOT14, F13M7.24, SP1L5, SUGTL5, NIP1-1, MLP36, F8F16.150, LSU2, ATL73, SULTR4;1, GLR2.5, VTL5, Q9LSI1_ARATH, F15N18.10, AVT6C, SULTR1;2, CPK31, GRXS1, LSU1, LSU3, Q9SEY4_ARATH, XTH11, T22N4.7, HSD2, F21C20.170, EXO, UMAMIT12
Mostly uncharacterized, incl. Ligand-gated ion channel, and NmrA-like family: F13M7.8, CYP709B2, MNC6.11, BEN1, CYP704A2, CYP76C1, F7F1.4, GLR2.4, CIPK15, SULTR2;2, F18O14.30, EXPA2, Q3EDD5_ARATH, GASA12, CNGC12, QUL1, SP1L5, NIP1-1, MLP36, ATL73, GLR2.5, Q9LSI1_ARATH, F15N18.10, CPK31, XTH11, T22N4.7, HSD2, EXO
Mostly uncharacterized, incl. Glutamate receptor activity, and Protein LIN37: F13M7.8, CYP709B2, MNC6.11, BEN1, CYP704A2, CYP76C1, GLR2.4, CIPK15, F18O14.30, Q3EDD5_ARATH, CNGC12, QUL1, SP1L5, GLR2.5, F15N18.10, XTH11, T22N4.7, HSD2, EXO
Mostly uncharacterized, incl. Protein LIN37, and Regulation of brassinosteroid biosynthetic process: F13M7.8, CYP709B2, BEN1, CYP704A2, CYP76C1, F18O14.30, Q3EDD5_ARATH, QUL1, F15N18.10, XTH11, HSD2
U2 snRNP: F17L22.120, U2B, T26B15.16, F23F1.8, SAP130A, U2A, ATO, MSJ1.11, MXC9_15, MLM24.5, MSF3.12
Mixed, incl. Regulation of brassinosteroid biosynthetic process, and 17-beta-hydroxysteroid dehydrogenase (NADP+) activity: CYP709B2, BEN1, F18O14.30, Q3EDD5_ARATH, HSD2
Mixed, incl. Bacterial extracellular solute-binding proteins, family 3, and Receptor family ligand binding region: MNC6.11, GLR2.4, CIPK15, CNGC12, GLR2.5
Matrin/U1-C, C2H2-type zinc finger, and Splicing factor 3B, subunit 5: F17L22.120, T26B15.16, ATO, MSJ1.11, MLM24.5
Mixed, incl. Arsenite transmembrane transporter activity, and Pathogenesis-related protein Bet v 1 family: F7F1.4, SULTR2;2, GASA12, NIP1-1, MLP36, CPK31
Mixed, incl. Cellular response to sulfur starvation, and STAS domain: UP9, PUB6, MNF13.23, PCMP-A2, BGLU28, F18O14.44, SDI1, SULTR4;2, F13M7.24, SUGTL5, F8F16.150, LSU2, SULTR4;1, VTL5, AVT6C, SULTR1;2, GRXS1, LSU1, LSU3, Q9SEY4_ARATH, F21C20.170, UMAMIT12
Mixed, incl. Cellular response to sulfur starvation, and STAS domain: UP9, MNF13.23, PCMP-A2, BGLU28, SDI1, SULTR4;2, F13M7.24, SUGTL5, F8F16.150, LSU2, SULTR4;1, AVT6C, SULTR1;2, LSU1, LSU3, F21C20.170, UMAMIT12
Mixed, incl. Cellular response to sulfur starvation, and STAS domain: UP9, PCMP-A2, BGLU28, SDI1, SULTR4;2, F13M7.24, LSU2, SULTR1;2, LSU1, LSU3, F21C20.170
Cellular response to sulfur starvation, and STAS domain: PCMP-A2, BGLU28, SDI1, SULTR4;2, SULTR1;2, LSU1
Mixed, incl. Modified amino acid transmembrane transporter activity, and Protein of unknown function DUF599: MNF13.23, SUGTL5, F8F16.150, AVT6C, UMAMIT12
Mixed, incl. VIT family, and RPM1-interacting protein 4/NOI4: PUB6, F18O14.44, VTL5, GRXS1, Q9SEY4_ARATH
Mixed, incl. S-glycoside biosynthetic process, and Glucosinolate glucohydrolase activity: FMOGS-OX5, BASS5, NSP4, T19K24.17, UGT74B1, CYP71A12, CYP71A13, MYB51, MYB34, CYP83B1, CYP81F1, TGG1, NIT3, CYP83A1, CLT1, CYP81F3, TGG3, TGG5, F24J8.7, MVP1, TGG4, DOF1.1, ESP, CYP79F1, ADAP, FMOGS-OX2, TGG2, G3Pp1, TGG6, MYB122, SOT18, SOT16, SCPL5, MAM1, CYP79A2, MYB29, CYP79F2, SOT17, BCAT4, ESM1, MLE3.1, IGMT1, IGMT2, NPF2.11, CYP81F2, IQD11, GGP3, GGP1, NPF2.9, CYP71A18, SUR1, UGT74C1, GSL-OH, MYB28, MYB76, AAE20, FMOGS-OX1, CYP81F4, AOP3, AOP2
Mixed, incl. S-glycoside biosynthetic process, and Glucosinolate glucohydrolase activity: FMOGS-OX5, BASS5, NSP4, UGT74B1, CYP71A12, CYP71A13, MYB51, MYB34, CYP83B1, CYP81F1, TGG1, NIT3, CYP83A1, CYP81F3, TGG3, TGG5, MVP1, TGG4, DOF1.1, ESP, CYP79F1, FMOGS-OX2, TGG2, TGG6, MYB122, SOT18, SOT16, SCPL5, MAM1, CYP79A2, MYB29, CYP79F2, SOT17, BCAT4, ESM1, IGMT1, IGMT2, NPF2.11, CYP81F2, IQD11, GGP3, GGP1, NPF2.9, CYP71A18, SUR1, UGT74C1, GSL-OH, MYB28, MYB76, AAE20, FMOGS-OX1, CYP81F4, AOP3, AOP2
Mixed, incl. S-glycoside biosynthetic process, and Glucosinolate glucohydrolase activity: FMOGS-OX5, BASS5, NSP4, UGT74B1, CYP71A12, CYP71A13, MYB51, MYB34, CYP83B1, CYP81F1, TGG1, NIT3, CYP83A1, CYP81F3, TGG3, TGG5, MVP1, TGG4, DOF1.1, ESP, CYP79F1, FMOGS-OX2, TGG2, TGG6, MYB122, SOT18, SOT16, MAM1, MYB29, CYP79F2, SOT17, BCAT4, ESM1, IGMT1, IGMT2, NPF2.11, CYP81F2, IQD11, GGP1, CYP71A18, SUR1, UGT74C1, GSL-OH, MYB28, MYB76, FMOGS-OX1, CYP81F4, AOP3, AOP2
S-glycoside biosynthetic process, and Regulation of glucosinolate biosynthetic process: FMOGS-OX5, BASS5, UGT74B1, MYB51, MYB34, CYP83B1, CYP81F1, CYP83A1, CYP81F3, MVP1, DOF1.1, ESP, CYP79F1, FMOGS-OX2, TGG2, MYB122, SOT18, SOT16, MAM1, MYB29, CYP79F2, SOT17, BCAT4, ESM1, IGMT1, IGMT2, CYP81F2, IQD11, GGP1, SUR1, UGT74C1, GSL-OH, MYB28, MYB76, FMOGS-OX1, CYP81F4, AOP3, AOP2
S-glycoside biosynthetic process, and Indole glucosinolate metabolic process: FMOGS-OX5, BASS5, UGT74B1, MYB51, MYB34, CYP83B1, CYP81F1, CYP83A1, CYP81F3, CYP79F1, FMOGS-OX2, MYB122, SOT18, SOT16, MAM1, MYB29, CYP79F2, SOT17, BCAT4, IGMT1, IGMT2, CYP81F2, GGP1, SUR1, UGT74C1, GSL-OH, MYB28, MYB76, FMOGS-OX1, CYP81F4, AOP3, AOP2
S-glycoside biosynthetic process, and Regulation of glucosinolate biosynthetic process: FMOGS-OX5, BASS5, UGT74B1, MYB34, CYP83B1, CYP81F1, CYP83A1, CYP79F1, MYB122, SOT18, SOT16, MAM1, MYB29, CYP79F2, SOT17, BCAT4, IGMT1, GGP1, SUR1, UGT74C1, GSL-OH, MYB28, MYB76, FMOGS-OX1, CYP81F4, AOP3, AOP2
Glucosinolate biosynthesis from methionine, and Cellular response to sulfur starvation: BASS5, UGT74B1, MYB34, CYP83B1, CYP83A1, CYP79F1, SOT18, SOT16, MAM1, MYB29, CYP79F2, SOT17, BCAT4, GGP1, SUR1, UGT74C1, MYB28, FMOGS-OX1
Glucosinolate biosynthesis from methionine, and Homomethionine metabolic process: BASS5, CYP83A1, CYP79F1, SOT18, MAM1, MYB29, CYP79F2, SOT17, BCAT4, UGT74C1, MYB28, FMOGS-OX1
Glucosinolate biosynthesis from methionine: CYP83A1, SOT18, MAM1, SOT17, BCAT4, MYB28
